Pathway: Homologous recombination - Capnocytophaga canimorsus
KEGG pathway ccm03440
Organism: Capnocytophaga canimorsus (Prokaryotes > Bacteria > Bacteroidota > Capnocytophaga)
Projected from a reference pathway through KEGG orthologs, so not all of it need apply to this organism.
Class: Genetic Information Processing > Replication and repair

Homologous recombination (HR) is essential for the accurate repair of DNA double-strand breaks (DSBs), potentially lethal lesions. HR takes place in the late S-G2 phase of the cell cycle and involves the generation of a single-stranded region of DNA, followed by strand invasion, formation of a Holliday junction, DNA synthesis using the intact strand as a template, branch migration and resolution. It is investigated that RecA/Rad51 family proteins play a central role. The breast cancer susceptibility protein Brca2 and the RecQ helicase BLM (Bloom syndrome mutated) are tumor suppressors that maintain genome integrity, at least in part, through HR.

Genes
- Ccan_18850: Single-stranded-DNA-specific exonuclease recJ [K07462; EC 3.1.-.-]
- Ccan_01270: Helix-destabilizing protein [K03111]
- Ccan_09960: DNA replication and repair protein recF [K03629]
- Ccan_09370: Recombination protein O [K03584]
- Ccan_07060: Recombination protein recR [K06187]
- Ccan_20480: Recombinase A [K03553]
- Ccan_17220: DNA polymerase I [K02335; EC 2.7.7.7]
- Ccan_21900: Holliday junction ATP-dependent DNA helicase ruvA [K03550]
- Ccan_17610: Holliday junction ATP-dependent DNA helicase ruvB [K03551; EC 5.6.2.4]
- Ccan_05520: Holliday junction resolvase ruvC [K01159; EC 3.1.21.10]
- Ccan_14380: ATP-dependent DNA helicase recG [K03655; EC 5.6.2.4]
- Ccan_10400: DNA polymerase III subunit alpha [K02337; EC 2.7.7.7]
- Ccan_07640: DNA polymerase III subunit beta [K02338; EC 2.7.7.7]
- Ccan_10750: DNA polymerase III subunit gamma/tau [K02343; EC 2.7.7.7]
- Ccan_14510: Uncharacterized protein yqeN [K02340; EC 2.7.7.7]
- Ccan_02900: DNA polymerase III subunit delta' [K02341; EC 2.7.7.7]
- Ccan_16290: hypothetical protein [K02342; EC 2.7.7.7]
- Ccan_20730: DNA polymerase III, epsilon subunit [K02342; EC 2.7.7.7]
- Ccan_16090: Conserved putative DNA-directed DNA polymerase [K02342; EC 2.7.7.7]
- Ccan_13700: Replication factor Y [K04066; EC 5.6.2.4]
